Pathway: Cyanoamino acid metabolism - Lacipirellula limnantheis
KEGG pathway llh00460
Organism: Lacipirellula limnantheis (Prokaryotes > Bacteria > Planctomycetota > Lacipirellula)
Derived from the reference map by orthology, which does not show that the pathway is active here.
Class: Metabolism > Metabolism of other amino acids

## Reactions
- L-Asparagine => L-Aspartate. L-Asparagine + H2O <=> L-Aspartate + Ammonia (R00485, EC 3.5.1.1). Catalysed by L-asparaginase / beta-aspartyl-peptidase: iaaA (I41_21550).
- 3-Cyano-L-alanine => gamma-Glutamyl-beta-cyanoalanine. 3-Cyano-L-alanine + L-Glutamate <=> gamma-Glutamyl-beta-cyanoalanine + H2O (R03970, EC 2.3.2.2). Catalysed by gamma-glutamyltranspeptidase / glutathione hydrolase: ggt (I41_43770).
- 3-Aminopropiononitrile => gamma-Glutamyl-beta-aminopropiononitrile. 3-Aminopropiononitrile + L-Glutamate <=> gamma-Glutamyl-beta-aminopropiononitrile + H2O (R03971, EC 2.3.2.2). Catalysed by gamma-glutamyltranspeptidase / glutathione hydrolase: ggt.
- Dhurrin => (S)-4-Hydroxymandelonitrile. Dhurrin + H2O <=> (S)-4-Hydroxymandelonitrile + beta-D-Glucose (R10035, EC 3.2.1.21). Catalysed by beta-glucosidase: bglX (I41_29210).
- Glycine <=> L-Serine. 5,10-Methylenetetrahydrofolate + Glycine + H2O <=> Tetrahydrofolate + L-Serine (R00945, EC 2.1.2.1). Catalysed by glycine hydroxymethyltransferase: glyA (I41_51190).
- Prunasin => Mandelonitrile. Prunasin + H2O <=> Mandelonitrile + D-Glucose (R02558, EC 3.2.1.21). Catalysed by beta-glucosidase: bglX.
- Amygdalin => Prunasin. Prunasin + D-Glucose <=> Amygdalin + H2O (R02985, EC 3.2.1.21). Catalysed by beta-glucosidase: bglX.
- Lotaustralin => (2R)-2-Hydroxy-2-methylbutanenitrile. Lotaustralin + H2O <=> (2R)-2-Hydroxy-2-methylbutanenitrile + beta-D-Glucose (R10039, EC 3.2.1.21). Catalysed by beta-glucosidase: bglX.
- Linamarin => Acetone cyanohydrin. Linamarin + H2O <=> Acetone cyanohydrin + beta-D-Glucose (R10040, EC 3.2.1.21). Catalysed by beta-glucosidase: bglX.
